# Nucleotide excision repair - Sciurus carolinensis (gray squirrel)
KEGG pathway ncar03420
Organism: Sciurus carolinensis (gray squirrel) (Eukaryotes > Animals > Mammals > Rodents)
The steps and any description are KEGG's general ones. This genome's genes are matched to them by orthology.
Class: Genetic Information Processing > Replication and repair

Nucleotide excision repair (NER) is a mechanism to recognize and repair bulky DNA damage caused by compounds, environmental carcinogens, and exposure to UV-light. In humans hereditary defects in the NER pathway are linked to at least three diseases: xeroderma pigmentosum (XP), Cockayne syndrome (CS), and trichothiodystrophy (TTD). The repair of damaged DNA involves at least 30 polypeptides within two different sub-pathways of NER known as transcription-coupled repair (TCR-NER) and global genome repair (GGR-NER). TCR refers to the expedited repair of lesions located in the actively transcribed strand of genes by RNA polymerase II (RNAP II). In GGR-NER the first step of damage recognition involves XPC-hHR23B complex together with XPE complex (in prokaryotes, uvrAB complex). The following steps of GGR-NER and TCR-NER are similar.

Genes
* Rbx1 (124983356): E3 ubiquitin-protein ligase RBX1 [K03868; EC 2.3.2.32]
* Cul4a (124985136): cullin-4A isoform X1 [K10609]
* Cul4b (124971719): LOW QUALITY PROTEIN: cullin-4B-like [K10609]
* Ddb1 (124958725): DNA damage-binding protein 1 [K10610]
* Ddb2 (124960240): DNA damage-binding protein 2 [K10140]
* Xpc (124971028): LOW QUALITY PROTEIN: DNA repair protein complementing XP-C cells-like [K10838]
* Rad23a (124969174): UV excision repair protein RAD23 homolog A isoform X1 [K10839]
* Rad23b (124964478): UV excision repair protein RAD23 homolog B [K10839]
* Cetn2 (124971946): centrin-2 [K10840]
* 124972649: centrin-2-like [K10840]
* Ercc8 (124986627): DNA excision repair protein ERCC-8 isoform X1 [K10570]
* Ercc6 (124985019): DNA excision repair protein ERCC-6-like isoform X1 [K10841]
* Uvssa (124994883): UV-stimulated scaffold protein A-like isoform X1 [K23720]
* Polr2a (124980148): LOW QUALITY PROTEIN: DNA-directed RNA polymerase II subunit RPB1-like [K03006; EC 2.7.7.6]
* Polr2b (124994956): LOW QUALITY PROTEIN: DNA-directed RNA polymerase II subunit RPB2-like [K03010; EC 2.7.7.6]
* Polr2c (124967224): DNA-directed RNA polymerase II subunit RPB3 isoform X1 [K03011]
* Polr2d (124980213): DNA-directed RNA polymerase II subunit RPB4 [K03012]
* Polr2e (124968707): DNA-directed RNA polymerases I, II, and III subunit RPABC1 [K03013]
* Polr2f (124983940): DNA-directed RNA polymerases I, II, and III subunit RPABC2 [K03014]
* Polr2g (124958944): DNA-directed RNA polymerase II subunit RPB7 [K03015]
* Polr2h (124992527): DNA-directed RNA polymerases I, II, and III subunit RPABC3 isoform X1 [K03016]
* 124960490: DNA-directed RNA polymerases I, II, and III subunit RPABC3-like isoform X1 [K03016]
* 124960491: DNA-directed RNA polymerases I, II, and III subunit RPABC3-like isoform X1 [K03016]
* Polr2i (124966423): DNA-directed RNA polymerase II subunit RPB9 [K03017]
* Polr2l (124958283): DNA-directed RNA polymerases I, II, and III subunit RPABC5 [K03007]
* 124984360: DNA-directed RNA polymerases I, II, and III subunit RPABC4-like [K03009]
* 124978319: DNA-directed RNA polymerases I, II, and III subunit RPABC4-like [K03009]
* Polr2k (124980904): DNA-directed RNA polymerases I, II, and III subunit RPABC4 [K03009]
* 124965584: DNA-directed RNA polymerases I, II, and III subunit RPABC4 [K03009]
* Polr2j (124969894): DNA-directed RNA polymerase II subunit RPB11-a [K03008]
* Polr2m (124975988): DNA-directed RNA polymerase II subunit GRINL1A-like [K21987]
* Cdk7 (124987092): cyclin-dependent kinase 7 isoform X1 [K02202; EC 2.7.11.22, 2.7.11.23]
* 124987415: LOW QUALITY PROTEIN: CDK-activating kinase assembly factor MAT1-like [K10842]
* Mnat1 (124976935): CDK-activating kinase assembly factor MAT1 [K10842]
* Ccnh (124987004): cyclin-H [K06634]
* Ercc3 (124980937): general transcription and DNA repair factor IIH helicase subunit XPB isoform X1 [K10843; EC 5.6.2.4]
* Ercc2 (124966674): general transcription and DNA repair factor IIH helicase subunit XPD isoform X1 [K10844; EC 5.6.2.3]
* Gtf2h5 (124989071): general transcription factor IIH subunit 5 isoform X1 [K10845]
* Gtf2h1 (124958314): general transcription factor IIH subunit 1 [K03141]
* Gtf2h2c (124986823): general transcription factor IIH subunit 2 isoform X1 [K03142]
* 124991643: LOW QUALITY PROTEIN: general transcription factor IIH subunit 2-like [K03142]
* Gtf2h3 (124991851): general transcription factor IIH subunit 3 [K03143]
* Gtf2h4 (124989533): general transcription factor IIH subunit 4 isoform X1 [K03144]
* Ercc5 (124985223): DNA excision repair protein ERCC-5-like isoform X1 [K10846]
* Xpa (124964309): DNA repair protein complementing XP-A cells isoform X1 [K10847]
* Rpa1 (124980927): replication protein A 70 kDa DNA-binding subunit [K07466]
* Rpa2 (124987545): replication protein A 32 kDa subunit isoform X1 [K10739]
* 124985527: replication protein A 14 kDa subunit-like [K10740]
* Rpa3 (124990263): replication protein A 14 kDa subunit [K10740]
* Ercc4 (124970510): DNA repair endonuclease XPF [K10848; EC 3.1.-.-]
* Ercc1 (124966450): DNA excision repair protein ERCC-1 isoform X1 [K10849]
* Pold1 (124967373): DNA polymerase delta catalytic subunit isoform X1 [K02327; EC 2.7.7.7]
* Pold2 (124990748): DNA polymerase delta subunit 2 isoform X1 [K02328]
* Pold3 (124958541): DNA polymerase delta subunit 3 [K03504]
* Pold4 (124958893): DNA polymerase delta subunit 4 [K03505]
* Pole (124991646): DNA polymerase epsilon catalytic subunit A isoform X1 [K02324; EC 2.7.7.7]
* Pole2 (124970462): DNA polymerase epsilon subunit 2 isoform X1 [K02325; EC 2.7.7.7]
* Pole3 (124964193): DNA polymerase epsilon subunit 3 [K02326; EC 2.7.7.7]
* Pole4 (124963237): DNA polymerase epsilon subunit 4 [K03506; EC 2.7.7.7]
* Pcna (124978151): proliferating cell nuclear antigen [K04802]
* Rfc1 (124994364): LOW QUALITY PROTEIN: replication factor C subunit 1-like [K10754]
* Rfc4 (124992997): replication factor C subunit 4 [K10755]
* Rfc2 (124970812): replication factor C subunit 2 [K10755]
* Rfc5 (124991983): replication factor C subunit 5 [K10756]
* Rfc3 (124984409): replication factor C subunit 3 [K10756]
* Lig1 (124974870): DNA ligase 1 isoform X1 [K10747; EC 6.5.1.1, 6.5.1.6, 6.5.1.7]

Related pathways
* RNA polymerase; Ubiquitin mediated proteolysis
